EMBL GEMs Thalassobius maritimus DSM 28223: Exchange and demand reactions
Organism: Thalassobius maritimus DSM 28223
137 reactions.

Boundary reactions, extracellular space, both ways: D-Glucose; H2O; 2-Dehydro-D-gluconate; H+; 2-Phosphoglycolate; L-Leucine; 3'-AMP; 3'-cmp; 3'-GMP; 3'-UMP; L-Alanine; Chloride; Dextrin; L-Arabinose; Acetaldehyde; Acetate; Choline; Phosphate; Ammonium; D-Alanyl-D-alanine; L-Asparagine; D-Alanine; L-Glutamine; Glycine; Maltose; N-Acetyl-D-glucosamine(anhydrous)N-Acetylmuramic acid; D Arabinose; Fe3+; L-Lysine; Ornithine; Potassium; L-Proline; Methanol; Butanol; Butanesulfonate; Butanesulfonate; Butyrate (n-C4:0); Benzoate; Calcium; Choline sulfate; Citrate; Magnesium; Mn2+; Co2+; Zinc; Succinate; Formate; Oxalate; CO2; Cu2+; O2; L-Glutamate; Decanoate (n-C10:0); D-Serine; Ethanolamine; Ethanesulfonate; Ethanesulfonate; Ethanol; H2; Fe2+; Enterochelin; Fe-enterobactin; D-Fructose; D-Galactonate; D-Galactarate; D Gluconate; D-Glucuronate; Glycine betaine; Glycerol; Guanine; Hydrogen sulfide; Hexanesulfonate; L-Histidine; 4-Hydroxyphenylacetate; Hypoxanthine; Taurine; L-Isoleucine; Isethionic acid; Isethionate; KDO(2)-lipid IV(A); Lactose; KDO(2)-lipid (A); D-Malate; Maltoheptaose; D-Mannose 1-phosphate; Two linked disacharide pentapeptide murein units (uncrosslinked, middle of chain); Two disacharide linked murein units, pentapeptide crosslinked tetrapeptide (A2pm->D-ala) (middle of chain); Two disacharide linked murein units, pentapeptide corsslinked tripeptide (A2pm->A2pm) (middle of chain); Three linked disacharide pentapeptide murein units (uncrosslinked, middle of chain); Three disacharide linked murein units (pentapeptide crosslinked tetrapeptide (A2pm->D-ala) tetrapeptide corsslinked tetrapeptide (A2pm->D-ala)) (middle of chain); Melibiose; L-Methionine; Molybdate; Undecaprenyl-diphospho-N-acetylmuramoyl-(N-acetylglucosamine)-L-ala-D-glu-meso-2,6-diaminopimeloyl-D-ala-D-ala; Undecaprenyl diphosphate; Methanesulfonate; NMN; Nitrite; N Ribosylnicotinamide C11H15N2O5; Nitrate; Nitric oxide; Undecaprenyl diphosphate galactose-rhamnose-mannose-abequose-acetyl; Octanoate (n-C8:0); Phenylacetic acid; Phthiocerol dimycocerosate A (Mtb); Propionate (n-C3:0); L-Prolinylglycine; Putrescine; Pyruvate; Sulfate; L-Valine; Raffinose; Spermidine; D-Ribose; Salmochelin-S4-Fe-III; Salmochelin-S4; D-Sorbitol; Sulfur; Sucrose; Sulfoacetate; Sulfoacetate; D-tartrate; L-tartrate; Toluene; Trehalose; Undecaprenyl phosphate; Xanthine; D-Xylose; L-Xylulose.
Boundary reactions, cytosol, leaves the system: P-Cresol; 4-Hydroxy-benzyl alcohol; 5'-deoxyribose; Aminoacetaldehyde; Bis-molybdopterin guanine dinucleotide; Heme O; Lipoate (protein bound); Siroheme.